Organism: Christiangramia aestuarii. Proteins placed by automatic annotation (unreviewed entries).

Member: UDP-3-O-(3-hydroxymyristoyl)glucosamine N-acyltransferase (EC 2.3.1.191). Genes: lpxD (FLP08_10090, A0A7K1LQ42)
  a UDP-3-O-[(3R)-3-hydroxyacyl]-alpha-D-glucosamine + a (3R)-hydroxyacyl-[ACP] = a UDP-2-N,3-O-bis[(3R)-3-hydroxyacyl]-alpha-D-glucosamine + holo-[ACP] + H(+) [RHEA:53836]

Pathway: LPS lipid A biosynthesis (bacterial outer membrane biogenesis) in Christiangramia aestuarii.
